Organism: Petrotoga sibirica. Proteins placed by automatic annotation (unreviewed entries).

Sub-pathway: phenylpyruvate from prephenate
Step 1 of 1: prephenate dehydratase (EC 4.2.1.51). Genes: pheA (C8D74_12121, A0A4R8EIE9)
  prephenate + H(+) = 3-phenylpyruvate + CO2 + H2O [RHEA:21648]

Pathway: L-phenylalanine biosynthesis (amino-acid biosynthesis) in Petrotoga sibirica.
